Organism: Rattus norvegicus (translated from human by orthology)

Regulation collected from pathway and interaction resources:
- A0A0G2JSI8 regulates transcription of [this gene product] [HTRIdb; PMID 20610535]
- Binding partners, no direction known: Chd3 [HPRD, SPIKE; PMID 16169070]; Dctn1 [HINT, HPRD, IntAct, SPIKE; PMID 12857853, 33961781]

Target: Actr1b
Identifier: F7F067